Oxidative phosphorylation in Azoarcus olearius

Class: Energy metabolism. Proteins placed by automatic annotation (unreviewed entries).

Member: cytochrome-c oxidase (EC 7.1.1.9). Genes: ccoN (azo1341, A1K553), qoxA (azo1757, A1K6B9), coxA (azo3303, A1KAR3)
  4 Fe(II)-[cytochrome c] + O2 + 8 H(+)(in) = 4 Fe(III)-[cytochrome c] + 2 H2O + 4 H(+)(out) [RHEA:11436]
Other members. Genes: ccoP (azo1344, A1K556)
